Malonyl-CoA biosynthesis in Vidua chalybeata

Class: Lipid metabolism. Proteins placed by automatic annotation (unreviewed entries).

Other members. Genes: Acac (VIDCHA_R13014, A0A851KX57)
